# Cytoskeleton organisation > microtubular network > Kinesin microtubule-based motor protein activities > motor protein (Kinesin-1)

Organism: Durio zibethinus
Source: MapMan bin assignment (PLAZA 5.0)

Genes assigned to this bin (1):
- Duzib128G2000

Identifier: 20.1.3.1
Parent bin: Cytoskeleton organisation > microtubular network > Kinesin microtubule-based motor protein activities
